Reactions with no subsystem in Eremothecium sinecaudum (part 2 of 15)
Subsystem of ecModel_batch_curated (Yeast-Species-GEMs, ec_Eremothecium_sinecaudum_GEM), a genome-scale metabolic model of Eremothecium sinecaudum. It holds 2982 reactions and 502 genes.

253. isobutyl alcohol transport (reversible)
   isobutanol [extracellular] -> isobutanol [cytoplasm]

254. isobutyl alcohol transport
   isobutanol [cytoplasm] -> isobutanol [mitochondrion]

255. isobutyl alcohol transport (reversible)
   isobutanol [mitochondrion] -> isobutanol [cytoplasm]

256. isobutyl acetate transport
   isobutyl acetate [cytoplasm] -> isobutyl acetate [extracellular]

257. alcohol acetyltransferase (phenylethanol alcohol), EC 2.3.1.84
   2-phenylethanol + acetyl-CoA -> CoA + phenethyl acetate  (cytoplasm)
   Genes: ATF1 [YOR377W]

258. phenethyl acetate transport
   phenethyl acetate [cytoplasm] -> phenethyl acetate [extracellular]

259. acetyl-CoA transport
   acetyl-CoA [cytoplasm] -> acetyl-CoA [nucleus]

260. acetyl-CoA transport (reversible)
   acetyl-CoA [nucleus] -> acetyl-CoA [cytoplasm]

261. diamine transaminase
   acetyl-CoA + spermine -> CoA + H+ + N(1)-acetylspermine  (cytoplasm)
   Genes: PAA1 [A0A109V022_9SACH]

262. spermidine acetyltransferase
   acetyl-CoA + spermidine -> CoA + H+ + N(1)-acetylspermidine  (cytoplasm)

263. D-amino-acid N-acetyltransferase HPA3 (DNT) (EC 2.3.1.36) (EC 2.3.1.48) (Histone and other protein acetyltransferase 3)
   acetyl-CoA + [protein]-L-lysine -> CoA + H+ + [protein]-N(6)-acetyl-L-lysine  (cytoplasm)
   Genes: HPA3 [YEL066W]

264. D-amino-acid N-acetyltransferase HPA3 (DNT) (EC 2.3.1.36) (EC 2.3.1.48) (Histone and other protein acetyltransferase 3) (reversible)
   CoA + H+ + [protein]-N(6)-acetyl-L-lysine -> acetyl-CoA + [protein]-L-lysine  (cytoplasm)
   Genes: HPA3 [YEL066W]

265. Amino-Acid N-Acetyltransferase (reversible)
   acetyl-CoA + L-cysteine -> CoA + H+ + N-acetyl-L-cysteine  (cytoplasm)

266. Amino-Acid N-Acetyltransferase
   CoA + H+ + N-acetyl-L-cysteine -> acetyl-CoA + L-cysteine  (cytoplasm)

267. thiazole phosphate synthesis (ribose 5-phosphate)
   H+ + L-cysteine + L-glycine + O-acetyl-L-homoserine + ribose-5-phosphate -> 4-methyl-5-(2-phosphonooxyethyl)thiazole + acetate + ammonium + CO2 + gamma-aminobutyrate + 3 H2O + pyruvate  (cytoplasm)

268. 4-aminobutyrate transport
   gamma-aminobutyrate [cytoplasm] -> gamma-aminobutyrate [mitochondrion]

269. 4-aminobutyrate transport (reversible)
   gamma-aminobutyrate [mitochondrion] -> gamma-aminobutyrate [cytoplasm]

270. thiazole phosphate synthesis (xylulose 5-phosphate)
   D-xylulose 5-phosphate + H+ + L-cysteine + L-glycine + O-acetyl-L-homoserine -> 4-methyl-5-(2-phosphonooxyethyl)thiazole + acetate + ammonium + CO2 + gamma-aminobutyrate + 3 H2O + pyruvate  (cytoplasm)

271. L-cystine transport (reversible)
   H+ [cytoplasm] + L-cysteine [cytoplasm] -> H+ [extracellular] + L-cysteine [extracellular]
   Genes: BAP2 [YBR068C] or TAT1 [YBR069C] or AGP1 [YCL025C] or BAP3 [YDR046C] or AW171_hschr31352 [A0A120K1L6_9SACH] or GAP1 [YKR039W] or TAT2 [YOL020W]

272. L-cystine transport
   H+ [extracellular] + L-cysteine [extracellular] -> H+ [cytoplasm] + L-cysteine [cytoplasm]
   Genes: BAP2 [YBR068C] or TAT1 [YBR069C] or AGP1 [YCL025C] or BAP3 [YDR046C] or AW171_hschr31352 [A0A120K1L6_9SACH] or GAP1 [YKR039W] or TAT2 [YOL020W]

273. L-cysteinylglycine dipeptidase (reversible), EC 3.4.13.-
   L-cysteine + L-glycine -> H2O + L-cysteinylglycine  (cytoplasm)
   Genes: DUG1 [A0A0X8HW84_9SACH]

274. L-cysteinylglycine dipeptidase, EC 3.4.13.-
   H2O + L-cysteinylglycine -> L-cysteine + L-glycine  (cytoplasm)
   Genes: DUG1 [A0A0X8HW84_9SACH]

275. Thiamine thiazole synthase (Thiazole biosynthetic enzyme)
   L-glycine + NAD + Sulfur donor -> 3 H2O + nicotinamide + ADP-5-ethyl-4-methylthiazole-2-carboxylate  (cytoplasm)
   Genes: THI4 [A0A0X8HWJ2_9SACH]

276. nicotinamide diffusion
   nicotinamide [cytoplasm] -> nicotinamide [nucleus]

277. nicotinamide diffusion (reversible)
   nicotinamide [nucleus] -> nicotinamide [cytoplasm]

278. Thiamine thiazole synthase (Thiazole biosynthetic enzyme) (reversible)
   3 H2O + nicotinamide + ADP-5-ethyl-4-methylthiazole-2-carboxylate -> L-glycine + NAD + Sulfur donor  (cytoplasm)
   Genes: THI4 [A0A0X8HWJ2_9SACH]

279. Glycine transport (vacuole)
   H+ [cytoplasm] + L-glycine [cytoplasm] -> H+ [vacuole] + L-glycine [vacuole]

280. Glycine transport (vacuole) (reversible)
   H+ [vacuole] + L-glycine [vacuole] -> H+ [cytoplasm] + L-glycine [cytoplasm]

281. glycine transport (reversible)
   H+ [cytoplasm] + L-glycine [cytoplasm] -> H+ [extracellular] + L-glycine [extracellular]
   Genes: AGP1 [YCL025C] or GAP1 [YKR039W] or TAT2 [YOL020W] or PUT4 [A0A120K213_9SACH] or DIP5 [A0A109UW57_9SACH]

282. glycine transport
   H+ [extracellular] + L-glycine [extracellular] -> H+ [cytoplasm] + L-glycine [cytoplasm]
   Genes: AGP1 [YCL025C] or GAP1 [YKR039W] or TAT2 [YOL020W] or PUT4 [A0A120K213_9SACH] or DIP5 [A0A109UW57_9SACH]

283. Cys-Gly metallodipeptidase DUG1 (EC 3.4.13.-) (Deficient in utilization of glutathione protein 1) (GSH degradosomal complex subunit DUG1) (reversible)
   L-glycine + S-Substituted L-cysteine -> H2O + R-S-Cysteinylglycine  (cytoplasm)
   Genes: DUG1 [A0A0X8HW84_9SACH]

284. Cys-Gly metallodipeptidase DUG1 (EC 3.4.13.-) (Deficient in utilization of glutathione protein 1) (GSH degradosomal complex subunit DUG1)
   H2O + R-S-Cysteinylglycine -> L-glycine + S-Substituted L-cysteine  (cytoplasm)
   Genes: DUG1 [A0A0X8HW84_9SACH]

285. nicotinamide N-methyltransferase (No1)
   nicotinamide + S-adenosyl-L-methionine + 3.9683e-05 prot_A0A0X8HWV0 -> 1-methylnicotinamide + S-adenosyl-L-homocysteine  (cytoplasm)
   Genes: NNT1 [A0A0X8HWV0_9SACH]

286. S-adenosyl-L-homocysteine transport
   S-adenosyl-L-homocysteine [cytoplasm] -> S-adenosyl-L-homocysteine [mitochondrion]

287. S-adenosyl-L-homocysteine transport (reversible)
   S-adenosyl-L-homocysteine [mitochondrion] -> S-adenosyl-L-homocysteine [cytoplasm]

288. S-adenosyl-L-homocysteine transport, cytoplasm-ER membrane
   S-adenosyl-L-homocysteine [cytoplasm] -> S-adenosyl-L-homocysteine [endoplasmic reticulum membrane]

289. S-adenosyl-L-homocysteine transport, cytoplasm-ER membrane (reversible)
   S-adenosyl-L-homocysteine [endoplasmic reticulum membrane] -> S-adenosyl-L-homocysteine [cytoplasm]

290. Cytochrome c lysine N-methyltransferase 1 (EC 2.1.1.59) (reversible)
   H+ + S-adenosyl-L-homocysteine + [cytochrome c]-N6-methyl-L-lysine -> S-adenosyl-L-methionine + [cytochrome c]-L-lysine  (cytoplasm)
   Genes: CTM1 [A0A125RE20_9SACH]

291. 3-isopropylmalate 3-methyltransferase, EC 2.1.1.145
   (2R,3S)-3-isopropylmalate + S-adenosyl-L-methionine -> 3-hydroxy-2-isopropyl-4-methoxy-4-oxobutanoate + S-adenosyl-L-homocysteine  (cytoplasm)
   Genes: TMT1 [YER175C]

292. S-Adenosyl-L-methionine:protein-C-terminal-S-farnesyl-L-cysteine O-methyltransferase (reversible) (No1)
   S-adenosyl-L-homocysteine + Protein C-terminal S-farnesyl-L-cysteine methyl ester + 0.00022222 prot_A0A0X8HW46 -> S-adenosyl-L-methionine + Protein C-terminal S-farnesyl-L-cysteine  (cytoplasm)
   Genes: STE14 [A0A0X8HW46_9SACH]

293. diphthine synthase, EC 2.1.1.314
   2-(3-amino-3-carboxypropyl)-L-histidine + S-adenosyl-L-methionine -> 2-[3-carboxy-3-(methylammonio)propyl]-L-histidine + H+ + S-adenosyl-L-homocysteine  (cytoplasm)
   Genes: DPH5 [A0A0X8HUF4_9SACH]

294. hnRNP arginine N-methyltransferase, EC 2.1.1.-
   L-histidine + S-adenosyl-L-methionine -> H+ + N(pros)-methyl-L-histidine + S-adenosyl-L-homocysteine  (cytoplasm)
   Genes: HMT1 [A0A0X8HV39_9SACH]

295. trans-aconitate 3-methyltransferase, EC 2.1.1.145
   S-adenosyl-L-methionine + trans-aconitate -> (2E)-3-(methoxycarbonyl)pent-2-enedioic acid + S-adenosyl-L-homocysteine  (cytoplasm)
   Genes: TMT1 [YER175C]

296. S-adenosyl-L-methionine transport
   S-adenosyl-L-methionine [cytoplasm] -> S-adenosyl-L-methionine [mitochondrion]
   Genes: PET8 [A0A109UYM8_9SACH]

297. S-adenosyl-L-methionine transport (reversible)
   S-adenosyl-L-methionine [mitochondrion] -> S-adenosyl-L-methionine [cytoplasm]
   Genes: PET8 [A0A109UYM8_9SACH]

298. cholestenol delta-isomerase, lumped reaction
   oxygen + S-adenosyl-L-methionine + zymosterol -> ergosta-5,7,22,24(28)-tetraen-3beta-ol + H+ + 2 H2O + S-adenosyl-L-homocysteine  (cytoplasm)

299. ergosta-5,6,22,24,(28)-tetraen-3beta-ol transport
   ergosta-5,7,22,24(28)-tetraen-3beta-ol [cytoplasm] -> ergosta-5,7,22,24(28)-tetraen-3beta-ol [endoplasmic reticulum]

300. ergosta-5,6,22,24,(28)-tetraen-3beta-ol transport (reversible)
   ergosta-5,7,22,24(28)-tetraen-3beta-ol [endoplasmic reticulum] -> ergosta-5,7,22,24(28)-tetraen-3beta-ol [cytoplasm]

301. ergosta-5,7,22,24(28)-tetraen-3beta-ol transport (reversible)
   ergosta-5,7,22,24(28)-tetraen-3beta-ol [cytoplasm] -> ergosta-5,7,22,24(28)-tetraen-3beta-ol [extracellular]

302. ergosta-5,7,22,24(28)-tetraen-3beta-ol transport
   ergosta-5,7,22,24(28)-tetraen-3beta-ol [extracellular] -> ergosta-5,7,22,24(28)-tetraen-3beta-ol [cytoplasm]

303. S-adenosyl-L-methionine transport, cytoplasm-ER membrane
   S-adenosyl-L-methionine [cytoplasm] -> S-adenosyl-L-methionine [endoplasmic reticulum membrane]

304. S-adenosyl-L-methionine transport, cytoplasm-ER membrane (reversible)
   S-adenosyl-L-methionine [endoplasmic reticulum membrane] -> S-adenosyl-L-methionine [cytoplasm]

305. Cytochrome c lysine N-methyltransferase 1 (EC 2.1.1.59)
   S-adenosyl-L-methionine + [cytochrome c]-L-lysine -> H+ + S-adenosyl-L-homocysteine + [cytochrome c]-N6-methyl-L-lysine  (cytoplasm)
   Genes: CTM1 [A0A125RE20_9SACH]

306. S-adenosyl-L-methionine transport
   S-adenosyl-L-methionine [cytoplasm] -> S-adenosyl-L-methionine [nucleus]

307. S-adenosyl-L-methionine transport (reversible)
   S-adenosyl-L-methionine [nucleus] -> S-adenosyl-L-methionine [cytoplasm]

308. S-Adenosyl-L-methionine:protein-C-terminal-S-farnesyl-L-cysteine O-methyltransferase (No1)
   S-adenosyl-L-methionine + Protein C-terminal S-farnesyl-L-cysteine + 0.00022222 prot_A0A0X8HW46 -> S-adenosyl-L-homocysteine + Protein C-terminal S-farnesyl-L-cysteine methyl ester  (cytoplasm)
   Genes: STE14 [A0A0X8HW46_9SACH]

309. S-Adenosyl-L-methionine:histone-L-lysine N6-methyltransferase (arm)
   S-adenosyl-L-methionine + L-lysine-[histone] -> pmet_r_4193  (nucleus)
   Genes: SET1 [A0A109UYL9_9SACH] or DOT1 [A0A0X8HUA6_9SACH] or SET2 [A0A109UWV3_9SACH]

310. S-Adenosyl-L-methionine:histone-L-lysine N6-methyltransferase (No1)
   pmet_r_4193 [nucleus] + 0.0073099 prot_A0A109UYL9 [cytoplasm] -> H+ [nucleus] + S-adenosyl-L-homocysteine [nucleus] + N6-methyl-L-lysine-[histone] [nucleus]
   Genes: SET1 [A0A109UYL9_9SACH]

311. S-Adenosyl-L-methionine:histone-L-lysine N6-methyltransferase (reversible) (arm)
   H+ + S-adenosyl-L-homocysteine + N6-methyl-L-lysine-[histone] -> pmet_r_4193_REV  (nucleus)
   Genes: SET1 [A0A109UYL9_9SACH] or DOT1 [A0A0X8HUA6_9SACH] or SET2 [A0A109UWV3_9SACH]

312. S-Adenosyl-L-methionine:histone-L-lysine N6-methyltransferase (reversible) (No1)
   0.0073099 prot_A0A109UYL9 [cytoplasm] + pmet_r_4193_REV [nucleus] -> S-adenosyl-L-methionine [nucleus] + L-lysine-[histone] [nucleus]
   Genes: SET1 [A0A109UYL9_9SACH]

313. S-Adenosyl-L-methionine:histone-L-lysine N6-methyltransferase (reversible) (No2)
   0.0073099 prot_A0A0X8HUA6 [cytoplasm] + pmet_r_4193_REV [nucleus] -> S-adenosyl-L-methionine [nucleus] + L-lysine-[histone] [nucleus]
   Genes: DOT1 [A0A0X8HUA6_9SACH]

314. S-Adenosyl-L-methionine:histone-L-lysine N6-methyltransferase (reversible) (No3)
   0.0073099 prot_A0A109UWV3 [cytoplasm] + pmet_r_4193_REV [nucleus] -> S-adenosyl-L-methionine [nucleus] + L-lysine-[histone] [nucleus]
   Genes: SET2 [A0A109UWV3_9SACH]

315. S-Adenosyl-L-methionine:histone-L-lysine N6-methyltransferase (No2)
   pmet_r_4193 [nucleus] + 0.0073099 prot_A0A0X8HUA6 [cytoplasm] -> H+ [nucleus] + S-adenosyl-L-homocysteine [nucleus] + N6-methyl-L-lysine-[histone] [nucleus]
   Genes: DOT1 [A0A0X8HUA6_9SACH]

316. S-Adenosyl-L-methionine:histone-L-lysine N6-methyltransferase (No3)
   pmet_r_4193 [nucleus] + 0.0073099 prot_A0A109UWV3 [cytoplasm] -> H+ [nucleus] + S-adenosyl-L-homocysteine [nucleus] + N6-methyl-L-lysine-[histone] [nucleus]
   Genes: SET2 [A0A109UWV3_9SACH]

317. protein N6-(octanoyl)lysine:sulfur sulfurtransferase (No1)
   2 S-adenosyl-L-methionine [mitochondrion] + Protein N6-(octanoyl)lysine [mitochondrion] + 2 Sulfur donor [mitochondrion] + 5.2312e-08 prot_A0A109UY34 [cytoplasm] -> 2 L-methionine [mitochondrion] + Protein N6-(lipoyl)lysine [mitochondrion] + 2 5'-Deoxyadenosine [mitochondrion]
   Genes: LIP5 [A0A109UY34_9SACH]

318. methionine transport
   L-methionine [mitochondrion] -> L-methionine [cytoplasm]
   Genes: AW171_hschr31352 [A0A120K1L6_9SACH]

319. protein N6-(octanoyl)lysine:sulfur sulfurtransferase (reversible) (No1)
   2 L-methionine [mitochondrion] + Protein N6-(lipoyl)lysine [mitochondrion] + 2 5'-Deoxyadenosine [mitochondrion] + 5.2312e-08 prot_A0A109UY34 [cytoplasm] -> 2 S-adenosyl-L-methionine [mitochondrion] + Protein N6-(octanoyl)lysine [mitochondrion] + 2 Sulfur donor [mitochondrion]
   Genes: LIP5 [A0A109UY34_9SACH]

320. octanoyl-[acp]:sulfur sulfurtransferase (No1)
   octanoyl-ACP [mitochondrion] + 2 S-adenosyl-L-methionine [mitochondrion] + 2 Sulfur donor [mitochondrion] + 5.2312e-08 prot_A0A109UY34 [cytoplasm] -> 2 L-methionine [mitochondrion] + Lipoyl-[acp] [mitochondrion] + 2 5'-Deoxyadenosine [mitochondrion]
   Genes: LIP5 [A0A109UY34_9SACH]

321. octanoyl-[acp]:sulfur sulfurtransferase (reversible) (No1)
   2 L-methionine [mitochondrion] + Lipoyl-[acp] [mitochondrion] + 2 5'-Deoxyadenosine [mitochondrion] + 5.2312e-08 prot_A0A109UY34 [cytoplasm] -> octanoyl-ACP [mitochondrion] + 2 S-adenosyl-L-methionine [mitochondrion] + 2 Sulfur donor [mitochondrion]
   Genes: LIP5 [A0A109UY34_9SACH]

322. octanoyl-[acp]:protein N6-octanoyltransferase (No1)
   octanoyl-ACP [mitochondrion] + Apoprotein [mitochondrion] + 0.0013889 prot_A0A0X8HTG0 [cytoplasm] -> ACP1 [mitochondrion] + Protein N6-(octanoyl)lysine [mitochondrion]
   Genes: LIP2 [A0A0X8HTG0_9SACH]

323. octanoyl-[acp]:protein N6-octanoyltransferase (reversible) (No1)
   ACP1 [mitochondrion] + Protein N6-(octanoyl)lysine [mitochondrion] + 0.0013889 prot_A0A0X8HTG0 [cytoplasm] -> octanoyl-ACP [mitochondrion] + Apoprotein [mitochondrion]
   Genes: LIP2 [A0A0X8HTG0_9SACH]

324. lipoyl-[acp]:protein N6-lipoyltransferase (No1)
   Apoprotein [mitochondrion] + Lipoyl-[acp] [mitochondrion] + 0.0013889 prot_A0A0X8HTG0 [cytoplasm] -> ACP1 [mitochondrion] + Protein N6-(lipoyl)lysine [mitochondrion]
   Genes: LIP2 [A0A0X8HTG0_9SACH]

325. lipoyl-[acp]:protein N6-lipoyltransferase (reversible) (No1)
   ACP1 [mitochondrion] + Protein N6-(lipoyl)lysine [mitochondrion] + 0.0013889 prot_A0A0X8HTG0 [cytoplasm] -> Apoprotein [mitochondrion] + Lipoyl-[acp] [mitochondrion]
   Genes: LIP2 [A0A0X8HTG0_9SACH]

326. L-cysteinylglycine transport
   H+ [cytoplasm] + L-cysteinylglycine [cytoplasm] -> H+ [mitochondrion] + L-cysteinylglycine [mitochondrion]

327. L-cysteinylglycine transport (reversible)
   H+ [mitochondrion] + L-cysteinylglycine [mitochondrion] -> H+ [cytoplasm] + L-cysteinylglycine [cytoplasm]

328. MNXR97026, EC 3.6.3.21
   ATP [cytoplasm] + H2O [cytoplasm] + L-cysteine [extracellular] -> ADP [cytoplasm] + H+ [cytoplasm] + L-cysteine [cytoplasm] + phosphate [cytoplasm]
   Genes: STE6 [A0A0X8HU71_9SACH]

329. Acetylcysteine transport via proton symport (reversible)
   H+ [cytoplasm] + N-acetyl-L-cysteine [cytoplasm] -> H+ [extracellular] + N-acetyl-L-cysteine [extracellular]

330. Acetylcysteine transport via proton symport
   H+ [extracellular] + N-acetyl-L-cysteine [extracellular] -> H+ [cytoplasm] + N-acetyl-L-cysteine [cytoplasm]

331. 3-oxopropanoate carboxy-lyase, EC 4.1.1.-, 4.2.1.155
   H+ + 3-oxopropanoate -> acetaldehyde + CO2  (cytoplasm)

332. Phosphoenolpyruvate transport in via proton symport (reversible)
   H+ [cytoplasm] + phosphoenolpyruvate [cytoplasm] -> H+ [extracellular] + phosphoenolpyruvate [extracellular]

333. Phosphoenolpyruvate transport in via proton symport
   H+ [extracellular] + phosphoenolpyruvate [extracellular] -> H+ [cytoplasm] + phosphoenolpyruvate [cytoplasm]

334. Ala-Leu transport via proton symport (cytosol to vacuole) (reversible)
   H+ [vacuole] + Ala-Leu [vacuole] -> H+ [cytoplasm] + Ala-Leu [cytoplasm]

335. Ala-Leu transport via proton symport (cytosol to vacuole)
   H+ [cytoplasm] + Ala-Leu [cytoplasm] -> H+ [vacuole] + Ala-Leu [vacuole]

336. L-alanylglycine transport via proton antiport (reversible)
   H+ [vacuole] + Ala-Gly [vacuole] -> H+ [cytoplasm] + Ala-Gly [cytoplasm]

337. L-alanylglycine transport via proton antiport
   H+ [cytoplasm] + Ala-Gly [cytoplasm] -> H+ [vacuole] + Ala-Gly [vacuole]

338. Methionine aminopeptidase 2 (MAP 2) (MetAP 2) (EC 3.4.11.18) (Peptidase M) (No2)
   pmet_r_4156 [vacuole] + 1.177e-05 prot_A0A120K159 [cytoplasm] -> L-methionine [vacuole] + L-alanine [vacuole]
   Genes: MAP1 [A0A120K159_9SACH]

339. Methionine aminopeptidase 2 (MAP 2) (MetAP 2) (EC 3.4.11.18) (Peptidase M) (reversible) (No2)
   1.177e-05 prot_A0A120K159 [cytoplasm] + pmet_r_4156_REV [vacuole] -> H2O [vacuole] + Met-Ala [vacuole]
   Genes: MAP1 [A0A120K159_9SACH]

340. N-Acetylmethionine transport via proton symport (reversible)
   H+ [cytoplasm] + N(alpha)-acetyl-L-methionine [cytoplasm] -> H+ [extracellular] + N(alpha)-acetyl-L-methionine [extracellular]

341. N-Acetylmethionine transport via proton symport
   H+ [extracellular] + N(alpha)-acetyl-L-methionine [extracellular] -> H+ [cytoplasm] + N(alpha)-acetyl-L-methionine [cytoplasm]

342. ethanol transport
   ethanol [cytoplasm] -> ethanol [extracellular]

343. ethanol transport (reversible)
   ethanol [extracellular] -> ethanol [cytoplasm]

344. ethanol transport, mitochondrial
   ethanol [cytoplasm] -> ethanol [mitochondrion]

345. ethanol transport, mitochondrial (reversible)
   ethanol [mitochondrion] -> ethanol [cytoplasm]

346. acetic ester transport
   ethyl acetate [cytoplasm] -> ethyl acetate [extracellular]

347. (R)-2,3-Dihydroxy-3-methylbutanoate:NADP+ oxidoreductase (isomerizing), EC 1.1.1.86
   NADP(+) + (R)-2,3-dihydroxy-3-methylbutanoate -> H+ + NADPH + 3-hydroxy-3-methyl-2-oxobutanoate  (cytoplasm)

348. (R)-2,3-Dihydroxy-3-methylbutanoate:NADP+ oxidoreductase (isomerizing) (reversible), EC 1.1.1.86
   H+ + NADPH + 3-hydroxy-3-methyl-2-oxobutanoate -> NADP(+) + (R)-2,3-dihydroxy-3-methylbutanoate  (cytoplasm)

349. (R)-2,3-dihydroxy-3-methylbutanoate:NADP+ oxidoreductase (isomerizing), EC 1.1.1.383, 1.1.1.86
   NADP(+) + (R)-2,3-dihydroxy-3-methylbutanoate -> H+ + NADPH + (2S)-2-acetolactate  (cytoplasm)

350. (2E,6E)-farnesoate,[reduced DPH---hemoprotein reductase]:oxygen oxidoreductase, EC 1.14.13.203
   H2O + NADP(+) + juvenile hormone III carboxylate -> H+ + NADPH + oxygen + Farnesoic acid  (cytoplasm)

351. Fe(II):NADP+ oxidoreductase (reversible), EC 1.16.1.7
   H+ [cytoplasm] + 2 iron(2+) [cytoplasm] + NADP(+) [cytoplasm] -> NADPH [cytoplasm] + 2 iron(3+) [extracellular]
   Genes: FRE2 [YKL220C] or FRE1 [A0A0X8HS87_9SACH] or AW171_hschr42308 [A0A120K247_9SACH] or FRE3 [YOR381W]

352. Fe(II):NADP+ oxidoreductase, EC 1.16.1.7
   NADPH [cytoplasm] + 2 iron(3+) [extracellular] -> H+ [cytoplasm] + 2 iron(2+) [cytoplasm] + NADP(+) [cytoplasm]
   Genes: FRE2 [YKL220C] or FRE1 [A0A0X8HS87_9SACH] or AW171_hschr42308 [A0A120K247_9SACH] or FRE3 [YOR381W]

353. iron (II) transport
   iron(2+) [cytoplasm] -> iron(2+) [mitochondrion]
   Genes: AW171_hschr2940 [A0A109UX16_9SACH] or MRS4 [YKR052C]

354. Fe(II):oxygen oxidoreductase; Fe2+:oxygen oxidoreductase, EC 1.16.3.1
   4 H+ + 4 iron(2+) + oxygen -> 2 H2O + 4 iron(3+)  (mitochondrion)
   Genes: YFH1 [A0A0X8HS74_9SACH]

355. Fe(II):oxygen oxidoreductase; Fe2+:oxygen oxidoreductase (reversible), EC 1.16.3.1
   2 H2O + 4 iron(3+) -> 4 H+ + 4 iron(2+) + oxygen  (mitochondrion)
   Genes: YFH1 [A0A0X8HS74_9SACH]

356. Fe(II):NADP+ oxidoreductase (reversible), EC 1.16.1.7
   H+ [cytoplasm] + 2 iron(2+) [cytoplasm] + NADP(+) [cytoplasm] -> NADPH [cytoplasm] + 2 iron(3+) [vacuole]
   Genes: FRE6 [A0A0X8HT67_9SACH]

357. Fe(II):NADP+ oxidoreductase, EC 1.16.1.7
   NADPH [cytoplasm] + 2 iron(3+) [vacuole] -> H+ [cytoplasm] + 2 iron(2+) [cytoplasm] + NADP(+) [cytoplasm]
   Genes: FRE6 [A0A0X8HT67_9SACH]

358. Xylitol:NADP+ 4-oxidoreductase (L-xylulose-forming) (reversible), EC 1.1.1.10
   NADP(+) + xylitol -> H+ + NADPH + L-xylulose  (cytoplasm)

359. Xylitol:NADP+ 4-oxidoreductase (L-xylulose-forming), EC 1.1.1.10
   H+ + NADPH + L-xylulose -> NADP(+) + xylitol  (cytoplasm)

360. xylitol transport (reversible)
   xylitol [cytoplasm] -> xylitol [extracellular]
   Genes: HXT15 [YDL245C] or FPS1 [A0A109UZY1_9SACH]

361. xylitol transport
   xylitol [extracellular] -> xylitol [cytoplasm]
   Genes: HXT15 [YDL245C] or FPS1 [A0A109UZY1_9SACH]

362. 4-hydroxybenzoate formation
   4-hydroxybenzoyl-CoA + H2O -> 4-hydroxybenzoate + CoA + H+  (mitochondrion)

363. 4-hydroxybenzoate transport (reversible)
   4-hydroxybenzoate [mitochondrion] -> 4-hydroxybenzoate [cytoplasm]

364. 4-hydroxybenzoate transport
   4-hydroxybenzoate [cytoplasm] -> 4-hydroxybenzoate [mitochondrion]

365. acyl carrier protein synthase, EC 2.7.8.7
   CoA + H2O -> adenosine 3',5'-bismonophosphate + 2 H+ + pantetheine 4'-phosphate  (mitochondrion)
   Genes: PPT2 [A0A109UXN7_9SACH]

366. panthetheine-phosphate adenylyltransferase
   ATP + H+ + pantetheine 4'-phosphate -> 3'-dephospho-CoA + diphosphate  (mitochondrion)

367. panthetheine 4'-phosphate transport (reversible)
   pantetheine 4'-phosphate [mitochondrion] -> pantetheine 4'-phosphate [cytoplasm]

368. panthetheine 4'-phosphate transport
   pantetheine 4'-phosphate [cytoplasm] -> pantetheine 4'-phosphate [mitochondrion]

369. glycine C-acetyltransferase
   CoA + L-2-amino-3-oxobutanoate -> acetyl-CoA + L-glycine  (cytoplasm)

370. heme O monooxygenase, EC 1.18.1.6
   heme o + NADH + oxygen -> H2O + heme a + NAD  (mitochondrion)
   Genes: COX15 [A0A0X8HUS5_9SACH] or (ARH1 [A0A109UZD2_9SACH] and YAH1 [A0A0X8HTY4_9SACH])

371. heme a transport
   heme a [mitochondrion] -> heme a [cytoplasm]

372. heme a transport (reversible)
   heme a [cytoplasm] -> heme a [mitochondrion]

373. lactaldehyde dehydrogenase
   (S)-lactaldehyde + H2O + NAD -> (S)-lactate + 2 H+ + NADH  (cytoplasm)
   Genes: GRE2 [YOL151W]

374. NADH dehydrogenase, cytosolic/mitochondrial, EC 1.6.5.9
   H+ [cytoplasm] + NADH [cytoplasm] + ubiquinone-6 [mitochondrion] -> NAD [cytoplasm] + ubiquinol-6 [mitochondrion]
   Genes: NDE2 [YDL085W] or NDE1 [A0A0X8HUF6_9SACH]

375. NADH:ubiquinone oxidoreductase, EC 1.6.5.9
   H+ + NADH + ubiquinone-6 -> NAD + ubiquinol-6  (mitochondrion)
   Genes: NDI1 [A0A109UYU6_9SACH]

376. nucleoside diphosphatase, EC 3.6.1.42
   H2O + UDP -> H+ + phosphate + UMP  (Golgi)
   Genes: GDA1 [A0A0X8HTI1_9SACH]

377. UMP transport (reversible)
   UMP [Golgi] -> UMP [cytoplasm]

378. UMP transport
   UMP [cytoplasm] -> UMP [nucleus]

379. UMP transport (reversible)
   UMP [nucleus] -> UMP [cytoplasm]

380. RNA pseudoreaction
   0.0569462 AMP + 0.0553368 CMP + 0.0569462 GMP + 0.0741539 UMP -> RNA  (cytoplasm)

381. UMP transport
   UMP [cytoplasm] -> UMP [Golgi]

382. UMP transport
   UMP [cytoplasm] -> UMP [endoplasmic reticulum]

383. UDP-N-acetyl-D-glucosamine:dolichyl-phosphate N-acetyl-D-glucosamine phosphotransferase (reversible), EC 2.7.8.15
   N-Acetyl-D-glucosaminyldiphosphodolichol + UMP -> dolichyl phosphate + UDP-N-acetyl-alpha-D-glucosamine  (endoplasmic reticulum)
   Genes: ALG7 [A0A0X8HTQ5_9SACH]

384. UDP-N-acetyl-D-glucosamine:dolichyl-phosphate N-acetyl-D-glucosamine phosphotransferase, EC 2.7.8.15
   dolichyl phosphate + UDP-N-acetyl-alpha-D-glucosamine -> N-Acetyl-D-glucosaminyldiphosphodolichol + UMP  (endoplasmic reticulum)
   Genes: ALG7 [A0A0X8HTQ5_9SACH]

385. UDP-N-acetylglucosamine transferase subunit ALG14 (Asparagine-linked glycosylation protein 14) (No1)
   UDP-N-acetyl-alpha-D-glucosamine [endoplasmic reticulum] + N-Acetyl-D-glucosaminyldiphosphodolichol [endoplasmic reticulum] + 0.00084175 prot_A0A0X8HVP9 [cytoplasm] + 0.00084175 prot_A0A109UY83 [cytoplasm] -> H+ [endoplasmic reticulum] + UDP [endoplasmic reticulum] + N,N'-Chitobiosyldiphosphodolichol [endoplasmic reticulum]
   Genes: ALG14 [A0A109UY83_9SACH] and ALG13 [A0A0X8HVP9_9SACH]

386. UDP-N-acetylglucosamine transferase subunit ALG14 (Asparagine-linked glycosylation protein 14) (reversible) (No1)
   H+ [endoplasmic reticulum] + UDP [endoplasmic reticulum] + N,N'-Chitobiosyldiphosphodolichol [endoplasmic reticulum] + 0.00018519 prot_A0A0X8HVP9 [cytoplasm] + 0.00018519 prot_A0A109UY83 [cytoplasm] -> UDP-N-acetyl-alpha-D-glucosamine [endoplasmic reticulum] + N-Acetyl-D-glucosaminyldiphosphodolichol [endoplasmic reticulum]
   Genes: ALG14 [A0A109UY83_9SACH] and ALG13 [A0A0X8HVP9_9SACH]

387. UMP transport (reversible)
   UMP [endoplasmic reticulum] -> UMP [cytoplasm]

388. UMP transport (reversible)
   UMP [cytoplasm] -> UMP [extracellular]

389. UMP transport
   UMP [extracellular] -> UMP [cytoplasm]

390. UDPglucose:dolichyl-phosphate beta-D-glucosyltransferase, EC 2.4.1.117
   dolichyl phosphate + UDP-D-glucose -> UDP + Dolichyl beta-D-glucosyl phosphate  (endoplasmic reticulum)
   Genes: ALG5 [A0A0X8HTY2_9SACH]

391. UDPglucose:dolichyl-phosphate beta-D-glucosyltransferase (reversible), EC 2.4.1.117
   UDP + Dolichyl beta-D-glucosyl phosphate -> dolichyl phosphate + UDP-D-glucose  (endoplasmic reticulum)
   Genes: ALG5 [A0A0X8HTY2_9SACH]

392. dolichol phosphate transport (reversible)
   dolichyl phosphate [endoplasmic reticulum] -> dolichyl phosphate [cytoplasm]

393. dolichol phosphate transport
   dolichyl phosphate [cytoplasm] -> dolichyl phosphate [endoplasmic reticulum]

394. Dolichyl-diphosphate phosphohydrolase (reversible), EC 3.6.1.43
   dolichyl phosphate + phosphate -> H2O + Dolichyl diphosphate  (endoplasmic reticulum)
   Genes: CAX4 [A0A0X8HUU4_9SACH]

395. Dolichyl-diphosphate phosphohydrolase, EC 3.6.1.43
   H2O + Dolichyl diphosphate -> dolichyl phosphate + phosphate  (endoplasmic reticulum)
   Genes: CAX4 [A0A0X8HUU4_9SACH]

396. dolichyl beta-D-glucosyl phosphate:D-Glc-alpha-(1->3)-D-Glc-alpha-(1->3)-D-Man-alpha-(1->2)-D-Man-alpha-(1->2)-D-Man-alpha-(1->3)-[D-Man-alpha-(1->2)-D-Man-alpha-(1->3)-[D-Man-alpha-(1->2)-D-Man-alpha-(1->6)]-D-Man-alpha-(1->6)]-D-Man-beta-(1->4)-D-GlcNAc-beta-(1->4)-D-GlcNAc-diphosphodolichol alpha-1,2-glucosyltransferase (reversible) (No1)
   dolichyl phosphate [endoplasmic reticulum] + H+ [endoplasmic reticulum] + G00008 [endoplasmic reticulum] + 5.848e-07 prot_A0A125RDU8 [cytoplasm] -> Dolichyl beta-D-glucosyl phosphate [endoplasmic reticulum] + G10599 [endoplasmic reticulum]
   Genes: DIE2 [A0A125RDU8_9SACH]

397. dolichyl beta-D-glucosyl phosphate:D-Glc-alpha-(1->3)-D-Glc-alpha-(1->3)-D-Man-alpha-(1->2)-D-Man-alpha-(1->2)-D-Man-alpha-(1->3)-[D-Man-alpha-(1->2)-D-Man-alpha-(1->3)-[D-Man-alpha-(1->2)-D-Man-alpha-(1->6)]-D-Man-alpha-(1->6)]-D-Man-beta-(1->4)-D-GlcNAc-beta-(1->4)-D-GlcNAc-diphosphodolichol alpha-1,2-glucosyltransferase (No1)
   Dolichyl beta-D-glucosyl phosphate [endoplasmic reticulum] + G10599 [endoplasmic reticulum] + 5.848e-07 prot_A0A125RDU8 [cytoplasm] -> dolichyl phosphate [endoplasmic reticulum] + H+ [endoplasmic reticulum] + G00008 [endoplasmic reticulum]
   Genes: DIE2 [A0A125RDU8_9SACH]

398. Alpha-1,2-mannosyltransferase ALG9 (EC 2.4.1.259) (EC 2.4.1.261) (Asparagine-linked glycosylation protein 9) (Dol-P-Man:Man(6)GlcNAc(2)-PP-Dol alpha-1,2-mannosyltransferase) (Dol-P-Man:Man(8)GlcNAc(2)-PP-Dol alpha-1,2-mannosyltransferase) (reversible) (No1)
   dolichyl phosphate [endoplasmic reticulum] + H+ [endoplasmic reticulum] + G10596 [endoplasmic reticulum] + 5.848e-07 prot_A0A109UY40 [cytoplasm] -> dolichyl D-mannosyl phosphate [endoplasmic reticulum] + G10595 [endoplasmic reticulum]
   Genes: ALG9 [A0A109UY40_9SACH]

399. Alpha-1,2-mannosyltransferase ALG9 (EC 2.4.1.259) (EC 2.4.1.261) (Asparagine-linked glycosylation protein 9) (Dol-P-Man:Man(6)GlcNAc(2)-PP-Dol alpha-1,2-mannosyltransferase) (Dol-P-Man:Man(8)GlcNAc(2)-PP-Dol alpha-1,2-mannosyltransferase) (No1)
   dolichyl D-mannosyl phosphate [endoplasmic reticulum] + G10595 [endoplasmic reticulum] + 5.848e-07 prot_A0A109UY40 [cytoplasm] -> dolichyl phosphate [endoplasmic reticulum] + H+ [endoplasmic reticulum] + G10596 [endoplasmic reticulum]
   Genes: ALG9 [A0A109UY40_9SACH]

400. Alpha-1,2-mannosyltransferase ALG9 (EC 2.4.1.259) (EC 2.4.1.261) (Asparagine-linked glycosylation protein 9) (Dol-P-Man:Man(6)GlcNAc(2)-PP-Dol alpha-1,2-mannosyltransferase) (Dol-P-Man:Man(8)GlcNAc(2)-PP-Dol alpha-1,2-mannosyltransferase) (reversible) (No1)
   dolichyl phosphate [endoplasmic reticulum] + G00007 [endoplasmic reticulum] + 5.848e-07 prot_A0A109UY40 [cytoplasm] -> dolichyl D-mannosyl phosphate [endoplasmic reticulum] + G10597 [endoplasmic reticulum]
   Genes: ALG9 [A0A109UY40_9SACH]

401. Alpha-1,2-mannosyltransferase ALG9 (EC 2.4.1.259) (EC 2.4.1.261) (Asparagine-linked glycosylation protein 9) (Dol-P-Man:Man(6)GlcNAc(2)-PP-Dol alpha-1,2-mannosyltransferase) (Dol-P-Man:Man(8)GlcNAc(2)-PP-Dol alpha-1,2-mannosyltransferase) (No1)
   dolichyl D-mannosyl phosphate [endoplasmic reticulum] + G10597 [endoplasmic reticulum] + 5.848e-07 prot_A0A109UY40 [cytoplasm] -> dolichyl phosphate [endoplasmic reticulum] + G00007 [endoplasmic reticulum]
   Genes: ALG9 [A0A109UY40_9SACH]

402. Dol-P-Man:Man(7)GlcNAc(2)-PP-Dol alpha-1,6-mannosyltransferase (EC 2.4.1.260) (Asparagine-linked glycosylation protein 12) (Dolichyl-P-Man:Man(7)GlcNAc(2)-PP-dolichyl-alpha-1,6-mannosyltransferase) (Extracellular mutant protein 39) (Mannosyltransferase ALG12) (reversible) (No1)
   dolichyl phosphate [endoplasmic reticulum] + G10597 [endoplasmic reticulum] + 5.848e-07 prot_A0A0X8HWF5 [cytoplasm] -> dolichyl D-mannosyl phosphate [endoplasmic reticulum] + G10596 [endoplasmic reticulum]
   Genes: ALG12 [A0A0X8HWF5_9SACH]

403. Dol-P-Man:Man(7)GlcNAc(2)-PP-Dol alpha-1,6-mannosyltransferase (EC 2.4.1.260) (Asparagine-linked glycosylation protein 12) (Dolichyl-P-Man:Man(7)GlcNAc(2)-PP-dolichyl-alpha-1,6-mannosyltransferase) (Extracellular mutant protein 39) (Mannosyltransferase ALG12) (No1)
   dolichyl D-mannosyl phosphate [endoplasmic reticulum] + G10596 [endoplasmic reticulum] + 5.848e-07 prot_A0A0X8HWF5 [cytoplasm] -> dolichyl phosphate [endoplasmic reticulum] + G10597 [endoplasmic reticulum]
   Genes: ALG12 [A0A0X8HWF5_9SACH]

404. dolichyl beta-D-glucosyl phosphate:D-Man-alpha-(1->2)-D-Man-alpha-(1->2)-D-Man-alpha-(1->3)-[D-Man-alpha-(1->2)-D-Man-alpha-(1->3)-[D-Man-alpha-(1->2)-D-Man-alpha-(1->6)]-D-Man-alpha-(1->6)]-D-Man-beta-(1->4)-D-GlcNAc-beta-(1->4)-D-GlcNAc-diphosphodolichol alpha-1,3-glucosyltransferase (reversible) (No1)
   dolichyl phosphate [endoplasmic reticulum] + H+ [endoplasmic reticulum] + G10598 [endoplasmic reticulum] + 5.848e-07 prot_A0A0X8HRM1 [cytoplasm] -> Dolichyl beta-D-glucosyl phosphate [endoplasmic reticulum] + G00007 [endoplasmic reticulum]
   Genes: ALG6 [A0A0X8HRM1_9SACH]

405. dolichyl beta-D-glucosyl phosphate:D-Man-alpha-(1->2)-D-Man-alpha-(1->2)-D-Man-alpha-(1->3)-[D-Man-alpha-(1->2)-D-Man-alpha-(1->3)-[D-Man-alpha-(1->2)-D-Man-alpha-(1->6)]-D-Man-alpha-(1->6)]-D-Man-beta-(1->4)-D-GlcNAc-beta-(1->4)-D-GlcNAc-diphosphodolichol alpha-1,3-glucosyltransferase (No1)
   Dolichyl beta-D-glucosyl phosphate [endoplasmic reticulum] + G00007 [endoplasmic reticulum] + 5.848e-07 prot_A0A0X8HRM1 [cytoplasm] -> dolichyl phosphate [endoplasmic reticulum] + H+ [endoplasmic reticulum] + G10598 [endoplasmic reticulum]
   Genes: ALG6 [A0A0X8HRM1_9SACH]

406. dolichyl beta-D-glucosyl phosphate:D-Glc-alpha-(1->3)-D-Man-alpha-(1->2)-D-Man-alpha-(1->2)-D-Man-alpha-(1->3)-[D-Man-alpha-(1->2)-D-Man-alpha-(1->3)-[D-Man-alpha-(1->2)-D-Man-alpha-(1->6)]-D-Man-alpha-(1->6)]-D-Man-beta-(1->4)-D-GlcNAc-beta-(1->4)-D-GlcNAc-diphosphodolichol alpha-1,3-glucosyltransferase (reversible) (No1)
   dolichyl phosphate [endoplasmic reticulum] + H+ [endoplasmic reticulum] + G10599 [endoplasmic reticulum] + 5.848e-07 prot_A0A0X8HTH5 [cytoplasm] -> Dolichyl beta-D-glucosyl phosphate [endoplasmic reticulum] + G10598 [endoplasmic reticulum]
   Genes: ALG8 [A0A0X8HTH5_9SACH]

407. dolichyl beta-D-glucosyl phosphate:D-Glc-alpha-(1->3)-D-Man-alpha-(1->2)-D-Man-alpha-(1->2)-D-Man-alpha-(1->3)-[D-Man-alpha-(1->2)-D-Man-alpha-(1->3)-[D-Man-alpha-(1->2)-D-Man-alpha-(1->6)]-D-Man-alpha-(1->6)]-D-Man-beta-(1->4)-D-GlcNAc-beta-(1->4)-D-GlcNAc-diphosphodolichol alpha-1,3-glucosyltransferase (No1)
   Dolichyl beta-D-glucosyl phosphate [endoplasmic reticulum] + G10598 [endoplasmic reticulum] + 5.848e-07 prot_A0A0X8HTH5 [cytoplasm] -> dolichyl phosphate [endoplasmic reticulum] + H+ [endoplasmic reticulum] + G10599 [endoplasmic reticulum]
   Genes: ALG8 [A0A0X8HTH5_9SACH]

408. GPI mannosyltransferase 4 (EC 2.4.1.-) (GPI mannosyltransferase IV) (GPI-MT-IV) (reversible) (No1)
   dolichyl phosphate [endoplasmic reticulum] + H+ [endoplasmic reticulum] + G00140 [endoplasmic reticulum] + 5.848e-07 prot_A0A109V0C5 [cytoplasm] -> dolichyl D-mannosyl phosphate [endoplasmic reticulum] + G00149 [endoplasmic reticulum]
   Genes: SMP3 [A0A109V0C5_9SACH]

409. GPI mannosyltransferase 4 (EC 2.4.1.-) (GPI mannosyltransferase IV) (GPI-MT-IV) (No1)
   dolichyl D-mannosyl phosphate [endoplasmic reticulum] + G00149 [endoplasmic reticulum] + 5.848e-07 prot_A0A109V0C5 [cytoplasm] -> dolichyl phosphate [endoplasmic reticulum] + H+ [endoplasmic reticulum] + G00140 [endoplasmic reticulum]
   Genes: SMP3 [A0A109V0C5_9SACH]

410. Dolichyl-diphosphooligosaccharide--protein glycosyltransferase subunit STT3 (Oligosaccharyl transferase subunit STT3) (EC 2.4.99.18)
   Protein asparagine + G00008 -> H+ + Dolichyl diphosphate + G00009  (endoplasmic reticulum)
   Genes: STT3 [A0A0X8HU34_9SACH]

411. Dolichyl-diphosphooligosaccharide--protein glycosyltransferase subunit STT3 (Oligosaccharyl transferase subunit STT3) (EC 2.4.99.18) (reversible)
   H+ + Dolichyl diphosphate + G00009 -> Protein asparagine + G00008  (endoplasmic reticulum)
   Genes: STT3 [A0A0X8HU34_9SACH]

412. Mannosyl-oligosaccharide glucosidase (EC 3.2.1.106) (Processing A-glucosidase I) (Glucosidase I)
   H2O + G00009 -> G00171 + D-glucose  (endoplasmic reticulum)
   Genes: CWH41 [A0A0X8HU48_9SACH]

413. Glucosidase 2 subunit alpha (EC 3.2.1.84) (Alpha-glucosidase II subunit alpha) (Glucosidase II subunit alpha) (Reversal of TOR2 lethality protein 2)
   H2O + G00171 -> D-glucose + G00010  (endoplasmic reticulum)
   Genes: ROT2 [A0A109UYD8_9SACH]

414. Glucosidase 2 subunit alpha (EC 3.2.1.84) (Alpha-glucosidase II subunit alpha) (Glucosidase II subunit alpha) (Reversal of TOR2 lethality protein 2) (reversible)
   D-glucose + G00010 -> H2O + G00171  (endoplasmic reticulum)
   Genes: ROT2 [A0A109UYD8_9SACH]

415. Mannosyl-oligosaccharide glucosidase (EC 3.2.1.106) (Processing A-glucosidase I) (Glucosidase I) (reversible)
   G00171 + D-glucose -> H2O + G00009  (endoplasmic reticulum)
   Genes: CWH41 [A0A0X8HU48_9SACH]

416. Glucosidase 2 subunit alpha (EC 3.2.1.84) (Alpha-glucosidase II subunit alpha) (Glucosidase II subunit alpha) (Reversal of TOR2 lethality protein 2) (reversible)
   D-glucose + G00011 -> H2O + G00010  (endoplasmic reticulum)
   Genes: ROT2 [A0A109UYD8_9SACH]

417. Glucosidase 2 subunit alpha (EC 3.2.1.84) (Alpha-glucosidase II subunit alpha) (Glucosidase II subunit alpha) (Reversal of TOR2 lethality protein 2)
   H2O + G00010 -> D-glucose + G00011  (endoplasmic reticulum)
   Genes: ROT2 [A0A109UYD8_9SACH]

418. Endoplasmic reticulum mannosyl-oligosaccharide 1,2-alpha-mannosidase (EC 3.2.1.113) (ER alpha-1,2-mannosidase) (Man(9)-alpha-mannosidase) (arm)
   4 H2O + G00011 -> pmet_r_4271  (endoplasmic reticulum)
   Genes: MNS1 [A0A0X8HV58_9SACH] or MNL2 [A0A0X8HRQ6_9SACH]

419. Endoplasmic reticulum mannosyl-oligosaccharide 1,2-alpha-mannosidase (EC 3.2.1.113) (ER alpha-1,2-mannosidase) (Man(9)-alpha-mannosidase) (No1)
   pmet_r_4271 [endoplasmic reticulum] + 1.0288e-10 prot_A0A0X8HV58 [cytoplasm] -> G00012 [endoplasmic reticulum] + 4 D-mannose [endoplasmic reticulum]
   Genes: MNS1 [A0A0X8HV58_9SACH]

420. Endoplasmic reticulum mannosyl-oligosaccharide 1,2-alpha-mannosidase (EC 3.2.1.113) (ER alpha-1,2-mannosidase) (Man(9)-alpha-mannosidase) (reversible) (arm)
   G00012 + 4 D-mannose -> pmet_r_4271_REV  (endoplasmic reticulum)
   Genes: MNS1 [A0A0X8HV58_9SACH] or MNL2 [A0A0X8HRQ6_9SACH]

421. Endoplasmic reticulum mannosyl-oligosaccharide 1,2-alpha-mannosidase (EC 3.2.1.113) (ER alpha-1,2-mannosidase) (Man(9)-alpha-mannosidase) (reversible) (No1)
   1.0288e-10 prot_A0A0X8HV58 [cytoplasm] + pmet_r_4271_REV [endoplasmic reticulum] -> 4 H2O [endoplasmic reticulum] + G00011 [endoplasmic reticulum]
   Genes: MNS1 [A0A0X8HV58_9SACH]

422. alpha 1,2-mannosyloligosaccharide alpha-D-mannohydrolase (arm)
   H2O + G00011 -> pmet_r_4272  (endoplasmic reticulum)
   Genes: MNS1 [A0A0X8HV58_9SACH] or MNL2 [A0A0X8HRQ6_9SACH]

423. alpha 1,2-mannosyloligosaccharide alpha-D-mannohydrolase (No1)
   1.0288e-10 prot_A0A0X8HV58 [cytoplasm] + pmet_r_4272 [endoplasmic reticulum] -> G10694 [endoplasmic reticulum] + D-mannose [endoplasmic reticulum]
   Genes: MNS1 [A0A0X8HV58_9SACH]

424. Initiation-specific alpha-1,6-mannosyltransferase (EC 2.4.1.232) (Outer chain elongation protein 1)
   GDP-alpha-D-mannose + G10694 -> H+ + GDP + G01813  (endoplasmic reticulum)
   Genes: OCH1 [A0A0X8HWG7_9SACH]

425. Initiation-specific alpha-1,6-mannosyltransferase (EC 2.4.1.232) (Outer chain elongation protein 1) (reversible)
   H+ + GDP + G01813 -> GDP-alpha-D-mannose + G10694  (endoplasmic reticulum)
   Genes: OCH1 [A0A0X8HWG7_9SACH]

426. Alpha-1,3/1,6-mannosyltransferase ALG2 (EC 2.4.1.132) (EC 2.4.1.257) (Asparagine-linked glycosylation protein 2) (GDP-Man:Man(1)GlcNAc(2)-PP-Dol alpha-1,3-mannosyltransferase) (GDP-Man:Man(1)GlcNAc(2)-PP-dolichol mannosyltransferase) (GDP-Man:Man(2)GlcNAc(2)-PP-Dol alpha-1,6-mannosyltransferase)
   GDP-alpha-D-mannose + G00003 -> H+ + GDP + G00004  (endoplasmic reticulum)
   Genes: ALG2 [A0A0X8HTW5_9SACH]